# Arginine biosynthesis - Bacteroides helcogenes
KEGG pathway bhl00220
Organism: Bacteroides helcogenes (Prokaryotes > Bacteria > Bacteroidota > Bacteroides)
The steps and any description are KEGG's general ones. This genome's genes are matched to them by orthology.
Class: Metabolism > Amino acid metabolism

Arginine biosynthesis, glutamate => acetylcitrulline => arginine (module M00845, partly present)
(1) L-Glutamate => N-Acetyl-L-glutamate. Reaction R00259. No gene is listed for this step.
(2) N-Acetyl-L-glutamate => N-Acetyl-L-glutamate 5-phosphate. ATP + N-Acetyl-L-glutamate <=> ADP + N-Acetyl-L-glutamate 5-phosphate (R02649, EC 2.7.2.8). Catalysed by acetylglutamate kinase: Bache_0529.
(3) N-Acetyl-L-glutamate 5-phosphate => N-Acetyl-L-glutamate 5-semialdehyde. N-Acetyl-L-glutamate 5-semialdehyde + Orthophosphate + NADP+ <=> N-Acetyl-L-glutamate 5-phosphate + NADPH + H+ (R03443, EC 1.2.1.38). Catalysed by N-acetyl-gamma-glutamyl-phosphate reductase: Bache_0282.
(4) N-Acetyl-L-glutamate 5-semialdehyde => N-Acetylornithine. N-Acetylornithine + 2-Oxoglutarate <=> N-Acetyl-L-glutamate 5-semialdehyde + L-Glutamate (R02283, EC 2.6.1.11). Catalysed by acetylornithine/N-succinyldiaminopimelate aminotransferase: Bache_0283.
(5) N-Acetylornithine + Carbamoyl phosphate => N-Acetyl-L-citrulline. Reaction R07245. No gene is listed for this step.
(6) N-Acetyl-L-citrulline => L-Citrulline. N-Acetyl-L-citrulline + H2O <=> Acetate + L-Citrulline (R09107, EC 3.5.1.16). Catalysed by acetylornithine deacetylase: Bache_0455.
(7) L-Citrulline + L-Aspartate => N-(L-Arginino)succinate. ATP + L-Citrulline + L-Aspartate <=> AMP + Diphosphate + N-(L-Arginino)succinate (R01954, EC 6.3.4.5). Catalysed by argininosuccinate synthase: Bache_0280.
(8) N-(L-Arginino)succinate => L-Arginine + Fumarate. N-(L-Arginino)succinate <=> Fumarate + L-Arginine (R01086, EC 4.3.2.1). Catalysed by argininosuccinate lyase: Bache_0315.

Ornithine-ammonia cycle (module M00978, partly present)
(1) Ammonia => L-Glutamine. ATP + L-Glutamate + Ammonia <=> ADP + Orthophosphate + L-Glutamine (R00253, EC 6.3.1.2). Catalysed by glutamine synthetase: Bache_0570, Bache_1514, Bache_2070.
(2) L-Glutamine => Carbamoyl phosphate. 2 ATP + L-Glutamine + HCO3- + H2O <=> 2 ADP + Orthophosphate + L-Glutamate + Carbamoyl phosphate (R00575, EC 6.3.5.5). Catalysed by carbamoyl-phosphate synthase large subunit: Bache_0155, Bache_2102; carbamoyl-phosphate synthase small subunit: Bache_2101.
(3) Carbamoyl phosphate => L-Citrulline. Reaction R01398. No gene is listed for this step.
(4) L-Citrulline => N-(L-Arginino)succinate. Reaction R01954 (Bache_0280), as in step 7 of module M00845.
(5) N-(L-Arginino)succinate => L-Arginine. Reaction R01086 (Bache_0315), as in step 8 of module M00845.
(6) L-Arginine => CO2 + Ammonia. Reaction R13308. No gene is listed for this step.

Further reactions
- N-Acetylornithine => L-Ornithine. N-Acetylornithine + H2O <=> Acetate + L-Ornithine (R00669, EC 3.5.1.16). Catalysed by acetylornithine deacetylase: Bache_0455.
- L-Arginine => L-Ornithine + Urea. L-Arginine + H2O <=> L-Ornithine + Urea (R00551, EC 3.5.3.1). Catalysed by arginase: Bache_0893.
- L-Glutamate <=> Ammonia. L-Glutamate + NADP+ + H2O <=> 2-Oxoglutarate + Ammonia + NADPH + H+ (R00248, EC 1.4.1.4). Catalysed by glutamate dehydrogenase (NADP+): Bache_3199, Bache_3233.
- L-Glutamine => Ammonia. L-Glutamine + H2O <=> L-Glutamate + Ammonia (R00256, EC 6.3.5.5). Catalysed by carbamoyl-phosphate synthase large subunit: Bache_0155, Bache_2102; carbamoyl-phosphate synthase small subunit: Bache_2101.
- 2-Oxoglutarate => L-Glutamate. L-Aspartate + 2-Oxoglutarate <=> Oxaloacetate + L-Glutamate (R00355, EC 2.6.1.1). Catalysed by aspartate aminotransferase: Bache_2087, Bache_0214.
